GMP biosynthesis via salvage pathway in Alkalidesulfovibrio alkalitolerans DSM 16529

Class: Purine metabolism. Proteins placed by automatic annotation (unreviewed entries).

Other members. Genes: dsat_0016 (S7UPX7)
